A KEGG organism pathway
Organism: Methylobacterium mesophilicum (Prokaryotes > Bacteria > Alphaproteobacteria > Methylobacterium)
Genes are placed on KEGG's reference pathway by orthology. The organism may not use every step.

## Reactions
- 1-Acyl-sn-glycerol 3-phosphate => Phosphatidate. Phosphatidate + CoA <=> 1-Acyl-sn-glycerol 3-phosphate + Acyl-CoA (R02241, EC 2.3.1.51). Catalysed by 1-acyl-sn-glycerol-3-phosphate acyltransferase: MMSR116_05710, MMSR116_20925.
- Glycerol => sn-Glycerol 3-phosphate. ATP + Glycerol <=> ADP + sn-Glycerol 3-phosphate (R00847, EC 2.7.1.30). Catalysed by glycerol kinase: glpK (MMSR116_23295).
- Acyl phosphate + sn-Glycerol 3-phosphate => 1-Acyl-sn-glycerol 3-phosphate. Acyl phosphate + sn-Glycerol 3-phosphate <=> 1-Acyl-sn-glycerol 3-phosphate + Orthophosphate (R12241, EC 2.3.1.275). Catalysed by acyl phosphate:glycerol-3-phosphate acyltransferase: plsY (MMSR116_16400).
- 1,2-Diacyl-sn-glycerol => Phosphatidate. ATP + 1,2-Diacyl-sn-glycerol <=> ADP + Phosphatidate (R02240, EC 2.7.1.107). Catalysed by diacylglycerol kinase (ATP): MMSR116_27765.
- Digalactosyl-diacylglycerol => 1,2-Diacyl-3-beta-D-galactosyl-sn-glycerol. Digalactosyl-diacylglycerol + H2O <=> 1,2-Diacyl-3-beta-D-galactosyl-sn-glycerol + D-Galactose (R04470, EC 3.2.1.22). Catalysed by alpha-galactosidase: MMSR116_30195.
- 1,2-Diacyl-sn-glycerol => 1,2-Diacyl-3-alpha-D-glucosyl-sn-glycerol. UDP-glucose + 1,2-Diacyl-sn-glycerol <=> UDP + 1,2-Diacyl-3-alpha-D-glucosyl-sn-glycerol (R10850, EC 2.4.1.337). Catalysed by 1,2-diacylglycerol 3-alpha-glucosyltransferase/glucuronosyltransferase: MMSR116_21270.
- Glycerone => Glycerone phosphate. ATP + Glycerone <=> ADP + Glycerone phosphate (R01011, EC 2.7.1.29). Catalysed by glycerone kinase: MMSR116_00055.
- D-Glyceraldehyde <=> D-Glycerate. D-Glyceraldehyde + NAD+ + H2O <=> D-Glycerate + NADH + H+ (R01752, EC 1.2.1.3). Catalysed by aldehyde dehydrogenase (NAD+): MMSR116_11620, MMSR116_27405.
- D-Glycerate => 2-Phospho-D-glycerate. D-Glycerate + ATP <=> 2-Phospho-D-glycerate + ADP (R08572, EC 2.7.1.165). Catalysed by glycerate 2-kinase: MMSR116_07305.
- Acyl-[acyl-carrier protein] => Acyl phosphate. Acyl-[acyl-carrier protein] + Orthophosphate <=> Acyl phosphate + Acyl-carrier protein (R12240, EC 2.3.1.274). Catalysed by phosphate acyltransferase: plsX (MMSR116_24510).

## Compounds on the reference map, across all species
UDP-glucose; Acyl-CoA; sn-Glycerol 3-phosphate; D-Glucose 1-phosphate; Glycerone phosphate; Glycerol; Fatty acid; Acyl-[acyl-carrier protein]; Glycerone; 3-Phospho-D-glycerate; D-Glycerate; Phosphatidate; Triacylglycerol; D-Glyceraldehyde; 2-Phospho-D-glycerate; 1,2-Diacyl-sn-glycerol; 1-Acyl-sn-glycerol 3-phosphate; 3-Hydroxypropanal; 1-Acylglycerol; Acyl phosphate; Propane-1,3-diol; 1,2-Diacyl-3-beta-D-galactosyl-sn-glycerol; 3-D-Glucosyl-1,2-diacylglycerol; 2-Acyl-3-O-(beta-D-galactosyl)-sn-glycerol; 1,2-Diacyl-3-[3-(alpha-D-N-acetylneuraminyl)-beta-D-galactosyl]-sn-glycerol; 3-beta-D-Galactosyl-sn-glycerol; Digalactosyl-diacylglycerol; Acyl1-monogalactosyl-diacylglycerol; Diglucosyldiacylglycerol; Glycerophosphoglycoglycerolipid; Lipoteichoic acid; 1,2-Diacyl-3-alpha-D-glucosyl-sn-glycerol; alpha-Kojibiosyldiacylglycerol; UDP-6-sulfoquinovose; Sulfoquinovosyldiacylglycerol; Glycerophosphoglycoglycerolipid; Lipoteichoic acid; 1,2-Diacyl-3-O-[beta-D-galactosyl-(1->6)-beta-D-galactosyl]-sn-glycerol

Name of this pathway: Glycerolipid metabolism - Methylobacterium mesophilicum
KEGG pathway mmes00561
Class: Metabolism > Lipid metabolism

## Related pathways
- Glycolysis / Gluconeogenesis; Fatty acid degradation; Glycerophospholipid metabolism
